Pathway: Taurine and hypotaurine metabolism - Herbiconiux sp. L3-i23
KEGG pathway heh00430
Organism: Herbiconiux sp. L3-i23 (Prokaryotes > Bacteria > Actinomycetota > Herbiconiux)
Derived from the reference map by orthology, which does not show that the pathway is active here.
Class: Metabolism > Metabolism of other amino acids

Phosphate acetyltransferase-acetate kinase pathway, acetyl-CoA => acetate (module M00579, complete in this genome)
(1) Acetyl-CoA <=> Acetyl phosphate. Acetyl-CoA + Orthophosphate <=> CoA + Acetyl phosphate (R00230, EC 2.3.1.8). Catalysed by phosphate acetyltransferase: pta (L3i23_05440).
(2) Acetyl phosphate <=> Acetate. ATP + Acetate <=> ADP + Acetyl phosphate (R00315, EC 2.7.2.1). Catalysed by acetate kinase: ackA (L3i23_05450).

Further reactions
- 2-Oxoglutarate + Taurine => L-Glutamate + Sulfoacetaldehyde. Taurine + 2-Oxoglutarate <=> Sulfoacetaldehyde + L-Glutamate (R01684, EC 2.6.1.55). Catalysed by taurine---2-oxoglutarate transaminase: L3i23_06340.
- L-Alanine <=> Pyruvate. L-Alanine + NAD+ + H2O <=> Pyruvate + Ammonia + NADH + H+ (R00396, EC 1.4.1.1). Catalysed by alanine dehydrogenase: ald (L3i23_11160).

Modules complete in this genome
- Phosphate acetyltransferase-acetate kinase pathway, acetyl-CoA => acetate (M00579)
